Aminoacyl-tRNA biosynthesis - Frankliniella occidentalis (western flower thrips)
KEGG pathway foc00970
Organism: Frankliniella occidentalis (western flower thrips) (Eukaryotes > Animals > Insects > other Insecta)
Derived from the reference map by orthology, which does not show that the pathway is active here.
Class: Genetic Information Processing > Translation

Reactions:
L-Arginine => L-Arginyl-tRNA(Arg). ATP + L-Arginine + tRNA(Arg) <=> AMP + Diphosphate + L-Arginyl-tRNA(Arg) (R03646, EC 6.1.1.19). Catalysed by arginyl-tRNA synthetase: ArgRS-m (113217535).
L-Asparaginyl-tRNA(Asn) => L-Aspartyl-tRNA(Asn). L-Asparaginyl-tRNA(Asn) + L-Glutamate + Orthophosphate + ADP <=> L-Aspartyl-tRNA(Asn) + L-Glutamine + ATP + H2O (R04212, EC 6.3.5.6). Catalysed by aspartyl-tRNA(Asn)/glutamyl-tRNA(Gln) amidotransferase subunit A: GatA (113207587); aspartyl-tRNA(Asn)/glutamyl-tRNA(Gln) amidotransferase subunit B: GatB (113210415); aspartyl-tRNA(Asn)/glutamyl-tRNA(Gln) amidotransferase subunit C: GatC (113204806).
L-Cysteine => L-Cysteinyl-tRNA(Cys). ATP + L-Cysteine + tRNA(Cys) <=> AMP + Diphosphate + L-Cysteinyl-tRNA(Cys) (R03650, EC 6.1.1.16). Catalysed by cysteinyl-tRNA synthetase: CysRS (113210797).
L-Glutamine => Glutaminyl-tRNA. ATP + L-Glutamine + tRNA(Gln) <=> AMP + Diphosphate + Glutaminyl-tRNA (R03652, EC 6.1.1.18). Catalysed by glutaminyl-tRNA synthetase: GlnRS (113214120).
Glutaminyl-tRNA => L-Glutamyl-tRNA(Gln). Glutaminyl-tRNA + L-Glutamate + Orthophosphate + ADP <=> L-Glutamyl-tRNA(Gln) + L-Glutamine + ATP + H2O (R03905, EC 6.3.5.7). Catalysed by aspartyl-tRNA(Asn)/glutamyl-tRNA(Gln) amidotransferase subunit A: GatA; aspartyl-tRNA(Asn)/glutamyl-tRNA(Gln) amidotransferase subunit B: GatB; aspartyl-tRNA(Asn)/glutamyl-tRNA(Gln) amidotransferase subunit C: GatC.
Glycine => Glycyl-tRNA(Gly). ATP + Glycine + tRNA(Gly) <=> AMP + Diphosphate + Glycyl-tRNA(Gly) (R03654, EC 6.1.1.14). Catalysed by glycyl-tRNA synthetase: GlyRS (113208071).
L-Histidine => L-Histidyl-tRNA(His). ATP + L-Histidine + tRNA(His) <=> AMP + Diphosphate + L-Histidyl-tRNA(His) (R03655, EC 6.1.1.21). Catalysed by histidyl-tRNA synthetase: HisRS (113206367).
L-Isoleucine => L-Isoleucyl-tRNA(Ile). ATP + L-Isoleucine + tRNA(Ile) <=> AMP + Diphosphate + L-Isoleucyl-tRNA(Ile) (R03656, EC 6.1.1.5). Catalysed by isoleucyl-tRNA synthetase: IleRS (113206899).
L-Lysine => L-Lysyl-tRNA. ATP + L-Lysine + tRNA(Lys) <=> AMP + Diphosphate + L-Lysyl-tRNA (R03658, EC 6.1.1.6). Catalysed by lysyl-tRNA synthetase, class II: LysRS (113215159).
L-Methionine => L-Methionyl-tRNA. ATP + L-Methionine + tRNA(Met) <=> AMP + Diphosphate + L-Methionyl-tRNA (R03659, EC 6.1.1.10). Catalysed by methionyl-tRNA synthetase: MetRS-m (113208406), MetRS (113209124).
L-Methionyl-tRNA + 10-Formyltetrahydrofolate <=> Tetrahydrofolate + N-Formylmethionyl-tRNA (R03940, EC 2.1.2.9). Catalysed by methionyl-tRNA formyltransferase: 113218063.
L-Phenylalanine => L-Phenylalanyl-tRNA(Phe). ATP + L-Phenylalanine + tRNA(Phe) <=> AMP + Diphosphate + L-Phenylalanyl-tRNA(Phe) (R03660, EC 6.1.1.20). Catalysed by phenylalanyl-tRNA synthetase beta chain: beta-PheRS (113217941).
L-Proline => L-Prolyl-tRNA(Pro). ATP + L-Proline + tRNA(Pro) <=> AMP + Diphosphate + L-Prolyl-tRNA(Pro) (R03661, EC 6.1.1.15). Catalysed by prolyl-tRNA synthetase: ProRS-m (113205453); bifunctional glutamyl/prolyl-tRNA synthetase: GluProRS (113202976).
L-Threonine => L-Threonyl-tRNA(Thr). ATP + L-Threonine + tRNA(Thr) <=> AMP + Diphosphate + L-Threonyl-tRNA(Thr) (R03663, EC 6.1.1.3). Catalysed by threonyl-tRNA synthetase: ThrRS (113207304).
L-Tryptophan => L-Tryptophanyl-tRNA(Trp). ATP + L-Tryptophan + tRNA(Trp) <=> AMP + Diphosphate + L-Tryptophanyl-tRNA(Trp) (R03664, EC 6.1.1.2). Catalysed by tryptophanyl-tRNA synthetase: TrpRS-m (113202220).
L-Valine => L-Valyl-tRNA(Val). ATP + L-Valine + tRNA(Val) <=> AMP + Diphosphate + L-Valyl-tRNA(Val) (R03665, EC 6.1.1.9). Catalysed by valyl-tRNA synthetase: ValRS (113208358).
L-Aspartate => L-Aspartyl-tRNA(Asp). tRNA(Asp) + L-Aspartate + ATP <=> L-Aspartyl-tRNA(Asp) + Diphosphate + AMP (R05577, EC 6.1.1.12). Catalysed by aspartyl-tRNA synthetase: AspRS-m (113202471); aspartyl-tRNA synthetase: AspRS (113202646).
L-Glutamate => L-Glutamyl-tRNA(Glu). tRNA(Glu) + L-Glutamate + ATP <=> L-Glutamyl-tRNA(Glu) + Diphosphate + AMP (R05578, EC 6.1.1.17). Catalysed by glutamyl-tRNA synthetase: GluRS-m (113216906); bifunctional glutamyl/prolyl-tRNA synthetase: GluProRS.
L-Seryl-tRNA(Sec) => O-Phosphoseryl-tRNA(Sec). L-Seryl-tRNA(Sec) + ATP <=> O-Phosphoseryl-tRNA(Sec) + ADP (R08223, EC 2.7.1.164). Catalysed by O-phosphoseryl-tRNA(Sec) kinase: Pstk (113208904).
O-Phosphoseryl-tRNA(Sec) => L-Selenocysteinyl-tRNA(Sec). O-Phosphoseryl-tRNA(Sec) + Selenophosphoric acid + H2O <=> L-Selenocysteinyl-tRNA(Sec) + 2 Orthophosphate (R08224, EC 2.9.1.2). Catalysed by O-phospho-L-seryl-tRNASec:L-selenocysteinyl-tRNA synthase: 113205463.
